Fatty acid biosynthesis in Rubrivirga marina

Class: Lipid metabolism. Proteins placed by automatic annotation (unreviewed entries).

Member: beta-ketoacyl-[acyl-carrier-protein] synthase III (EC 2.3.1.180). Genes: fabH (BSZ37_01765, A0A271IVV8), fabH (BSZ37_19695, A0A271J772)
  malonyl-[ACP] + acetyl-CoA + H(+) = 3-oxobutanoyl-[ACP] + CO2 + CoA [RHEA:12080]
Member: 3-oxoacyl-[acyl-carrier-protein] reductase (EC 1.1.1.100). Genes: BSZ37_01755 (A0A271IX07)
  a (3R)-hydroxyacyl-[ACP] + NADP(+) = a 3-oxoacyl-[ACP] + NADPH + H(+) [RHEA:17397]
Member: beta-ketoacyl-[acyl-carrier-protein] synthase I (EC 2.3.1.41); beta-ketoacyl-[acyl-carrier-protein] synthase II (EC 2.3.1.179). Genes: BSZ37_02990 (A0A271IXE3)
  a fatty acyl-[ACP] + malonyl-[ACP] + H(+) = a 3-oxoacyl-[ACP] + holo-[ACP] + CO2 [RHEA:22836]
  (9Z)-hexadecenoyl-[ACP] + malonyl-[ACP] + H(+) = 3-oxo-(11Z)-octadecenoyl-[ACP] + holo-[ACP] + CO2 [RHEA:55040]
Other members. Genes: acpP (BSZ37_02985, A0A271IW83), BSZ37_19645 (A0A271J613)
